# Glycine, serine and threonine metabolism - Intestinibacter bartlettii
KEGG pathway ibr00260
Organism: Intestinibacter bartlettii (Prokaryotes > Bacteria > Clostridia > Intestinibacter)
Projected from a reference pathway through KEGG orthologs, so not all of it need apply to this organism.
Only part of this genome's gene assignments is listed here.
Class: Metabolism > Amino acid metabolism

Serine is derived from 3-phospho-D-glycerate, an intermediate of glycolysis, and glycine is derived from serine. Threonine is an essential amino acid, which animals cannot synthesize. In bacteria and plants, threonine is derived from aspartate.

Threonine biosynthesis, aspartate => homoserine => threonine (module M00018, complete in this genome):
(1) L-Aspartate => 4-Phospho-L-aspartate. ATP + L-Aspartate <=> ADP + 4-Phospho-L-aspartate (R00480, EC 2.7.2.4). Catalysed by aspartate kinase: dapG (NQ514_06815), NQ514_07745.
(2) 4-Phospho-L-aspartate => L-Aspartate 4-semialdehyde. L-Aspartate 4-semialdehyde + Orthophosphate + NADP+ <=> 4-Phospho-L-aspartate + NADPH + H+ (R02291, EC 1.2.1.11). Catalysed by aspartate-semialdehyde dehydrogenase: NQ514_03610.
(3) L-Aspartate 4-semialdehyde <=> L-Homoserine. L-Homoserine + NAD+ <=> L-Aspartate 4-semialdehyde + NADH + H+ (R01773, EC 1.1.1.3). Catalysed by homoserine dehydrogenase: NQ514_08990. Alternatively: L-Homoserine + NADP+ <=> L-Aspartate 4-semialdehyde + NADPH + H+ (R01775, EC 1.1.1.3). Catalysed by homoserine dehydrogenase: NQ514_08990.
(4) L-Homoserine => O-Phospho-L-homoserine. ATP + L-Homoserine <=> ADP + O-Phospho-L-homoserine (R01771, EC 2.7.1.39). Catalysed by homoserine kinase: thrB (NQ514_07425).
(5) O-Phospho-L-homoserine => L-Threonine. O-Phospho-L-homoserine + H2O <=> L-Threonine + Orthophosphate (R01466, EC 4.2.3.1). Catalysed by threonine synthase: thrC (NQ514_07430).

Serine biosynthesis, glycerate-3P => serine (module M00020, partly present):
(1) 3-Phospho-D-glycerate <=> 3-Phosphonooxypyruvate. 3-Phospho-D-glycerate + NAD+ <=> 3-Phosphonooxypyruvate + NADH + H+ (R01513, EC 1.1.1.95). Catalysed by D-3-phosphoglycerate dehydrogenase / 2-oxoglutarate reductase: NQ514_12140.
(2) 3-Phosphonooxypyruvate <=> O-Phospho-L-serine. Reaction R04173.
(3) O-Phospho-L-serine => L-Serine. O-Phospho-L-serine + H2O <=> L-Serine + Orthophosphate (R00582, EC 3.1.3.3). Catalysed by phosphoserine phosphatase: NQ514_08025.

Further reactions:
- Glycine <=> L-Serine. 5,10-Methylenetetrahydrofolate + Glycine + H2O <=> Tetrahydrofolate + L-Serine (R00945, EC 2.1.2.1). Catalysed by glycine hydroxymethyltransferase: NQ514_11385.
- L-Serine => Pyruvate. L-Serine <=> Pyruvate + Ammonia (R00220, EC 4.3.1.17, 4.3.1.19). Catalysed by L-serine dehydratase: NQ514_03615; threonine dehydratase: ilvA (NQ514_05010).
- Dihydrolipoylprotein => Lipoylprotein. Dihydrolipoylprotein + NAD+ <=> Lipoylprotein + NADH + H+ (R03815, EC 1.8.1.4). Catalysed by dihydrolipoyl dehydrogenase: lpdA (NQ514_13110).
- L-Threonine <=> Glycine. L-Threonine <=> Glycine + Acetaldehyde (R00751, EC 4.1.2.48). Catalysed by threonine aldolase: NQ514_01340.
- Glycine <=> L-Allothreonine. L-Allothreonine <=> Glycine + Acetaldehyde (R06171, EC 4.1.2.48). Catalysed by threonine aldolase: NQ514_01340.
- L-Threonine => 2-Oxobutanoate. L-Threonine <=> 2-Oxobutanoate + Ammonia (R00996, EC 4.3.1.19). Catalysed by threonine dehydratase: ilvA.
- L-Serine => L-Tryptophan. L-Serine + Indoleglycerol phosphate <=> L-Tryptophan + D-Glyceraldehyde 3-phosphate + H2O (R02722, EC 4.2.1.20). Catalysed by tryptophan synthase beta chain: NQ514_10815.
- 2-Phospho-D-glycerate <=> 3-Phospho-D-glycerate (R01518, EC 5.4.2.12). Catalysed by 2,3-bisphosphoglycerate-independent phosphoglycerate mutase: gpmI (NQ514_03705).

Other genes on the map:
- gcvH (NQ514_13080): glycine cleavage system H protein [K02437]

Modules complete in this genome:
- Threonine biosynthesis, aspartate => homoserine => threonine (M00018)
